Galactose metabolism in Lachnoclostridium edouardi
Subsystem of 1926283.3 (emmamglass/ProbioticsAndWomensHealth), a genome-scale metabolic model of Lachnoclostridium edouardi. It holds 13 reactions and 14 genes.
The model file names no subsystems; reactions are grouped by the subsystem or pathway that their identifiers have in BiGG, VMH, KEGG or MetaCyc, so a group may be only a fragment of its pathway.
Gene identifiers with a prefix, such as cso:CLS_15840, appear to be sequence matches in KEGG and can belong to other species.

- D-Tagatose 6-phosphate + CTP <=> D-Tagatose 1,6-biphosphate + H+ + CDP in the cytosol. CTP:D-Tagatose 6-phosphate 1-phosphotransferase (EC 2.7.1.11), encoded by cso:CLS_15840.
- ITP + D-Tagatose 6-phosphate <=> IDP + H+ + D-Tagatose 1,6-biphosphate in the cytosol. ITP:D-Tagatose 6-phosphate 1-phosphotransferase (EC 2.7.1.11), encoded by cso:CLS_15840.
- UTP + D-Tagatose 6-phosphate <=> UDP + H+ + D-Tagatose 1,6-biphosphate in the cytosol. UTP:D-Tagatose 6-phosphate 1-phosphotransferase (EC 2.7.1.11), encoded by cso:CLS_15840.
- ATP + D-Tagatose 6-phosphate <=> ADP + H+ + D-Tagatose 1,6-biphosphate in the cytosol. ATP:D-tagatose-6-phosphate 1-phosphotransferase (EC 2.7.1.11, 2.7.1.144, 2.7.1.56), encoded by cso:CLS_15840 or cso:CLS_01060.
- UDP-glucose <=> UDP-galactose in the cytosol. 4-epimerase (EC 5.1.3.2), encoded by cbol:CGC65_06735 or bprs:CK3_24210.
- UDP-galactose <=> UDP-D-galacto-1,4-furanose in the cytosol. UDP-D-galactopyranose furanomutase (EC 5.4.99.9), encoded by csh:Closa_3832.
- UDP-glucose + D-Galactose 1-phosphate <=> UDP-galactose + Glucose-1-phosphate in the cytosol. UDPglucose:alpha-D-galactose-1-phosphate uridylyltransferase (EC 2.7.7.12), encoded by cso:CLS_19080.
- beta-Lactose + H2O <=> beta D-Galactose + ALPHA-D-GLUCOSE in the cytosol. Lactose galactohydrolase (EC 3.2.1.108), encoded by lrs:PX52LOC_03356.
- H2O + Sucrose <=> D-Fructose + ALPHA-D-GLUCOSE in the cytosol. Sucrose Alpha-Glucohydrolase (EC 3.2.1.10, 3.2.1.20, 3.2.1.26), encoded by kpj:N559_3834 or rto:RTO_01630 or csh:Closa_4059.
- Stachyose + H2O <=> Manninotriose + D-Fructose in the cytosol. Stachyose Fructohydrolase (EC 3.2.1.26), encoded by kpj:N559_3834 or rto:RTO_01630.
- Melitose + H2O <=> Melibiose + D-Fructose in the cytosol. Raffinose Fructohydrolase (EC 3.2.1.26), encoded by kpj:N559_3834 or rto:RTO_01630.
- ATP + Galactose <=> D-Galactose 1-phosphate + ADP + H+ in the cytosol. ATP:D-galactose 1-phosphotransferase (EC 2.7.1.6), encoded by csh:Closa_3204 or esu:EUS_18860.
- D-Galactonate => 2-Dehydro-3-deoxy-D-galactonate + H2O in the cytosol. D-Galactonate hydro-lyase (EC 4.2.1.6), encoded by cace:CACET_c06540 or cbol:CGC65_18770.

Genes: cso:CLS_15840, cso:CLS_01060, csh:Closa_3832, cbol:CGC65_06735, bprs:CK3_24210, lrs:PX52LOC_03356, kpj:N559_3834, rto:RTO_01630, csh:Closa_4059, csh:Closa_3204, esu:EUS_18860, cace:CACET_c06540, cbol:CGC65_18770, cso:CLS_19080